Organism: Chlamydomonas reinhardtii. Proteins placed by automatic annotation (unreviewed entries).

Sub-pathway: (S)-tetrahydrodipicolinate from L-aspartate
Step 1 of 4: aspartate kinase (EC 2.7.2.4); homoserine dehydrogenase (EC 1.1.1.3). Genes: CHLRE_18g749447v5 (A0A2K3CNJ5)
  L-aspartate + ATP = 4-phospho-L-aspartate + ADP [RHEA:23776]
  L-homoserine + NADP(+) = L-aspartate 4-semialdehyde + NADPH + H(+) [RHEA:15761]
Step 2 of 4: aspartate-semialdehyde dehydrogenase (EC 1.2.1.11). Genes: CHLRE_09g389689v5 (A8J173)
  L-aspartate 4-semialdehyde + phosphate + NADP(+) = 4-phospho-L-aspartate + NADPH + H(+) [RHEA:24284]
Step 3 of 4: 4-hydroxy-tetrahydrodipicolinate synthase (EC 4.3.3.7). Genes: CHLRE_02g107300v5 (A0A2K3E2N0)
  L-aspartate 4-semialdehyde + pyruvate = (2S,4S)-4-hydroxy-2,3,4,5-tetrahydrodipicolinate + H2O + H(+) [RHEA:34171]

Sub-pathway: DL-2,6-diaminopimelate from LL-2,6-diaminopimelate
Step 1 of 1: diaminopimelate epimerase (EC 5.1.1.7). Genes: CHLRE_05g237400v5 (A0A2K3DT07)
  (2S,6S)-2,6-diaminopimelate = meso-2,6-diaminopimelate [RHEA:15393]

Not placed at a step:
Other members. Genes: CHLRE_10g458500v5 (A0A2K3DBP3)

Pathway: L-lysine biosynthesis via DAP pathway (amino-acid biosynthesis) in Chlamydomonas reinhardtii.
